D-ribose degradation in Cryptosporangium aurantiacum

Class: Carbohydrate metabolism. Proteins placed by automatic annotation (unreviewed entries).

Sub-pathway: D-ribose 5-phosphate from beta-D-ribopyranose
Step 2 of 2: ribokinase (EC 2.7.1.15). Genes: rbsK (SAMN05443668_102145, A0A1M7MIZ7)
  D-ribose + ATP = D-ribose 5-phosphate + ADP + H(+) [RHEA:13697]
